UDP-alpha-D-glucuronate biosynthesis in Nitrospirillum iridis

Class: Nucleotide-sugar biosynthesis. Proteins placed by automatic annotation (unreviewed entries).

Sub-pathway: UDP-alpha-D-glucuronate from UDP-alpha-D-glucose
Step 1 of 1: UDP-glucose 6-dehydrogenase (EC 1.1.1.22). Genes: FHS74_000827 (A0A7X0AVY4)
  UDP-alpha-D-glucose + 2 NAD(+) + H2O = UDP-alpha-D-glucuronate + 2 NADH + 3 H(+) [RHEA:23596]
